beta-Lactam resistance - Rhodococcus triatomae
KEGG pathway rtm01501
Organism: Rhodococcus triatomae (Prokaryotes > Bacteria > Actinomycetota > Rhodococcus)
The steps and any description are KEGG's general ones. This genome's genes are matched to them by orthology.
Class: Human Diseases > Drug resistance: antimicrobial

The beta-lactam antibiotics are the most widely used group of antibiotics, which exert their effect by interfering with the structural crosslinking of peptidoglycans in bacterial cell walls. Over the past decades, a rapid increase in the number of beta-lactam-resistant clinical isolates is observed. Bacterial resistance to beta-lactam antibiotics can be achieved by any of the following strategies: producing inactivating enzymes called beta-lactamases, altering the beta-lactam targets of penicillin-binding proteins (PBPs), reducing transport of beta-lactams into the periplasmic space via changes in porins, and using the mechanisms for exclusion of beta-lactams by way of efflux pumps. Resistance may result from intrinsic properties of organisms, through gene mutations, and through plasmid- and transposon-specified genes.

Interactions and regulation (reference wiring, genes placed by orthology)
  Key: -> activation, -| inhibition, => induced expression, =| repressed expression, --- binding, -+- dissociation, ..> indirect effect, -/- lost interaction, ... state change.
  G4H71_12840 [nagZ] -| G4H71_21370 [blaI] (indirect effect)
  beta-Lactam antibiotics -| G4H71_00885 [ftsI]
  beta-Lactam antibiotics -> G4H71_21365 [blaR1]
  G4H71_21365 [blaR1] -| G4H71_21370 [blaI]

Genes
  G4H71_12840: glycoside hydrolase family 3 protein [K01207; EC 3.2.1.52]
  G4H71_21365: M56 family metallopeptidase [K02172]
  G4H71_21370: transcriptional regulator [K02171]
  G4H71_00885: penicillin-binding protein 2 [K03587; EC 3.4.16.4]
